Organism: Schizopora paradoxa. Proteins placed by automatic annotation (unreviewed entries).

Sub-pathway: L-leucine from 3-methyl-2-oxobutanoate
Step 2 of 4: 3-isopropylmalate dehydratase (EC 4.2.1.33). Genes: SCHPADRAFT_925421 (A0A0H2S178)
  (2R,3S)-3-isopropylmalate = (2S)-2-isopropylmalate [RHEA:32287]
Step 3 of 4: 3-isopropylmalate dehydrogenase (EC 1.1.1.85). Genes: SCHPADRAFT_919940 (A0A0H2S3P8)
  (2R,3S)-3-isopropylmalate + NAD(+) = 4-methyl-2-oxopentanoate + CO2 + NADH [RHEA:32271]

Pathway: L-leucine biosynthesis (amino-acid biosynthesis) in Schizopora paradoxa.
